# Lipid metabolism > glycerolipid biosynthesis > phosphatidylethanolamine > lyso-phosphatidylethanolamine acyltransferase (LPEAT)

Organism: Secale cereale
Source: MapMan bin assignment (PLAZA 5.0)

Genes assigned to this bin (3):
- GWHGASIY040534
- GWHGASIY003107
- GWHGASIY014786

Identifier: 5.2.4.4
Parent bin: Lipid metabolism > glycerolipid biosynthesis > phosphatidylethanolamine
